# Mitophagy - animal - Linepithema humile (Argentine ant)
KEGG pathway lhu04137
Organism: Linepithema humile (Argentine ant) (Eukaryotes > Animals > Insects > Hymenoptera)
Derived from the reference map by orthology, which does not show that the pathway is active here.
Class: Cellular Processes > Transport and catabolism

[Interactions and regulation (reference wiring, genes placed by orthology)]
105676500 [AMFR] activates the complex of RpL40 group (RpL40, RpS27A, 105677921 [UBB_C], Ubi-p63E) + Marf group (Marf, Miro, zda, Tom70) by ubiquitination.
Smurf activates the complex of RpL40 group + Marf group by ubiquitination.
105679656 [MARCH5] activates the complex of RpL40 group + Marf group by ubiquitination.
105678490 [AMBRA1] activates Pink1 and HUWE1.
Pink1 activates 105671058 [BCL2L1] by phosphorylation.
105671058 [BCL2L1] inhibits Pgam5.
Pgam5 inhibits 105672396 [FUNDC1] by dephosphorylation.
105672396 [FUNDC1] binds Atg8a/105670880 [MAP1LC].
HUWE1 activates the complex of RpL40 group + Marf group by ubiquitination.
The complex of Pink1 + 105671052 [TOM40]/105671555 [TOM40] + Tom70 + Tom20 + Tom7 activates 105672916 [SIAH1]/105673934 [SIAH1], ari-1 and Atg6.
The complex of Pink1 + 105671052 [TOM40]/105671555 [TOM40] + Tom70 + Tom20 + Tom7 activates park by phosphorylation.
ari-1 activates the complex of RpL40 group + Marf group by ubiquitination.
105672916 [SIAH1]/105673934 [SIAH1] activates the complex of RpL40 group + Marf group by ubiquitination.
park activates the complex of RpL40 group + Marf group by ubiquitination.
park inhibits Marf.
Marf binds Opa1.
Mul1 activates the complex of RpL40 group + Marf group by ubiquitination.
IKKepsilon activates ref(2)P by phosphorylation.
ref(2)P binds Atg8a/105670880 [MAP1LC].
Usp30 inhibits Marf group.
Marf group binds ref(2)P.
CkIIalpha/CkIIbeta inhibits 105672396 [FUNDC1] by phosphorylation.
Src64B inhibits 105672396 [FUNDC1] by phosphorylation.
BNIP3 binds Atg8a/105670880 [MAP1LC].
Ras85D/Ras64B/105678189 [MRAS] indirectly activates sima.
sima induces expression of BNIP3.
eIF2alpha activates crc.
crc induces expression of park.
bsk activates Jra by phosphorylation.
zda binds Atg8a/105670880 [MAP1LC].
Mul1 binds Atg8a/105670880 [MAP1LC].
105671561 [SAM50] binds Atg8a/105670880 [MAP1LC].
Phb2 binds Atg8a/105670880 [MAP1LC].
105669777 [MTX]/105669880 [MTX] binds Atg8a/105670880 [MAP1LC].
Rabex-5 activates Rab5.
The complex of Mon1 + Ccz1 activates Rab7.
park indirectly activates Mitf.
Fis1 activates Tbc1d15-17.
Tbc1d15-17 activates Rab7.

[Genes]
105678490: uncharacterized protein isoform X1 [K17985]
Pink1 (105677360): serine/threonine-protein kinase Pink1, mitochondrial isoform X1 [K05688; EC 2.7.11.1]
Tom7 (105671354): mitochondrial import receptor subunit TOM7 homolog [K17771]
105671052: mitochondrial import receptor subunit TOM40 homolog 1 [K11518]
105671555: mitochondrial import receptor subunit TOM40 homolog 2-like [K11518]
Tom20 (105672324): mitochondrial import receptor subunit TOM20 homolog [K17770]
Tom70 (105672178): mitochondrial import receptor subunit TOM70 [K17768]
park (105667495): E3 ubiquitin-protein ligase parkin isoform X1 [K04556; EC 2.3.2.31]
105679656: E3 ubiquitin-protein ligase MARCHF5-like isoform X1 [K10660; EC 2.3.2.27]
Smurf (105674751): E3 ubiquitin-protein ligase SMURF2 [K04678; EC 2.3.2.26]
105676500: E3 ubiquitin-protein ligase AMFR [K10636; EC 2.3.2.36]
Mul1 (105678554): mitochondrial E3 ubiquitin protein ligase 1 [K15688; EC 2.3.2.27]
HUWE1 (105676126): E3 ubiquitin-protein ligase HUWE1 isoform X8 [K10592; EC 2.3.2.26]
105672916: E3 ubiquitin-protein ligase SIAH1-like [K04506; EC 2.3.2.27]
105673934: E3 ubiquitin-protein ligase SIAH1-like [K04506; EC 2.3.2.27]
ari-1 (105671061): E3 ubiquitin-protein ligase ariadne-1 [K11968; EC 2.3.2.31]
Marf (105671492): transmembrane GTPase Marf isoform X2 [K06030; EC 3.6.5.-]
Miro (105669860): mitochondrial Rho GTPase isoform X2 [K07870; EC 3.6.5.-]
RpL40 (105672174): ubiquitin-ribosomal protein eL40 fusion protein [K02927]
RpS27A (105670940): ubiquitin-ribosomal protein eS31 fusion protein [K02977]
105677921: polyubiquitin [K08770]
Ubi-p63E (105679264): polyubiquitin-A [K08770]
ref(2)P (105679873): sequestosome-1 isoform X1 [K14381]
IKKepsilon (105677180): inhibitor of nuclear factor kappa-B kinase subunit epsilon [K05410; EC 2.7.11.10]
Atg8a (105671268): gamma-aminobutyric acid receptor-associated protein [K08341]
105670880: microtubule-associated proteins 1A/1B light chain 3A-like isoform X1 [K10435]
Atg6 (105668661): beclin-1-like protein [K08334]
Usp30 (105673097): ubiquitin carboxyl-terminal hydrolase 30 homolog [K11851; EC 3.4.19.12]
105671058: bcl-2-like protein 1 [K04570]
Pgam5 (105668324): serine/threonine-protein phosphatase Pgam5, mitochondrial isoform X1 [K15637; EC 3.1.3.16]
CkIIalpha (105667387): casein kinase II subunit alpha isoform X1 [K03097; EC 2.7.11.1]
CkIIbeta (105677604): casein kinase II subunit beta isoform X1 [K03115]
Src64B (105679049): tyrosine-protein kinase Src64B isoform X1 [K05704; EC 2.7.10.2]
105672396: FUN14 domain-containing protein 2 isoform X1 [K17986]
BNIP3 (105672506): BCL2/adenovirus E1B 19 kDa protein-interacting protein 3 [K15464]
zda (105671461): peptidyl-prolyl cis-trans isomerase FKBP8 isoform X2 [K09574; EC 5.2.1.8]
105671561: sorting and assembly machinery component 50 homolog [K07277]
Phb2 (105670677): prohibitin-2 isoform X1 [K17081]
105669777: metaxin-2 isoform X5 [K17776]
105669880: metaxin-1 isoform X2 [K17776]
eIF2alpha (105673199): eukaryotic translation initiation factor 2 subunit 1 [K03237]
crc (105676463): activating transcription factor of chaperone isoform X1 [K04374]
bsk (105670179): stress-activated protein kinase JNK isoform X2 [K04440; EC 2.7.11.24]
Jra (105671646): transcription factor Jun [K04448]
Ras85D (105672246): ras-like protein 1 [K07827]
105678189: ras-related protein M-Ras-like [K07831]
Ras64B (105679842): ras-like protein 2 [K07830]
sima (105677168): uncharacterized protein sima isoform X1 [K08268]
foxo (105678422): forkhead box protein O [K09408]
Mitf (105675395): transcription factor EC isoform X1 [K09455]
Rabex-5 (105669741): rab5 GDP/GTP exchange factor isoform X1 [K20131]
Rab5 (105675756): ras-related protein Rab-5C [K07888]
Mon1 (105673386): vacuolar fusion protein MON1 homolog [K20195]
Ccz1 (105671049): vacuolar fusion protein CCZ1 homolog [K27045]
Rab7 (105671556): ras-related protein rab7 [K07897; EC 3.6.5.2]
Tbc1d15-17 (105672120): TBC1 domain family member 15 isoform X1 [K20168]
Fis1 (105670777): mitochondrial fission 1 protein [K17969]
Atg9 (105677122): autophagy-related protein 9A [K17907]
Opa1 (105674648): dynamin-like GTPase OPA1, mitochondrial isoform X1 [K17079; EC 3.6.5.5]
TER94 (105677015): transitional endoplasmic reticulum ATPase TER94 [K13525]
